Protein biosynthesis > ribosome biogenesis > large ribosomal subunit (LSU) > LSU processome > 60S ribosomal subunit cytoplasmic maturation > maturation factor (GDP1)
Capsicum annuum, MapMan bin assignment (PLAZA 5.0)

Identifier: 17.1.2.2.3.7
Parent bin: Protein biosynthesis > ribosome biogenesis > large ribosomal subunit (LSU) > LSU processome > 60S ribosomal subunit cytoplasmic maturation

Genes assigned to this bin (1):
- CAN.G532.38
